Phosphonate and phosphinate metabolism - Paraburkholderia tropica
KEGG pathway ptro00440
Organism: Paraburkholderia tropica (Prokaryotes > Bacteria > Betaproteobacteria > Paraburkholderia)
Projected from a reference pathway through KEGG orthologs, so not all of it need apply to this organism.
Only part of this genome's gene assignments is listed here.
Class: Metabolism > Metabolism of other amino acids

Natural products containing carbon-phosphorous bonds, so-called C-P compounds, are derivatives of phosphonate and phosphinate with substitution of alkyl group for hydrogen of phosphorus-hydrogen bonds. C-P compounds have been found in many organisms, but only protists and bacteria, mostly Actinobacteria, have biosynthetic capacity. A common reaction in the biosynthetic pathway is C-P bond forming reaction from phosphoenolpyruvate (PEP) to phosphonopyruvate (PnPy) catalyzed by PEP phosphomutase. 2-Aminoethylphosphonate (AEP) is the most abundant C-P compound in the natural world. AEP derivatives include phosphonoprotein, phosphonoglycan, and phosphonolipid. Other known C-P compounds are bioactive substances used in medicine (antibiotics) and agriculture (herbicide) such as fosfomycin, FR-33289, rhizocticin, and bialaphos.

Reactions
- Phosphoenolpyruvate <=> 3-Phosphonopyruvate (R00661, EC 5.4.2.9). Catalysed by phosphoenolpyruvate phosphomutase: aepX (G5S35_19400).
- 3-Phosphonopyruvate => Phosphonoacetaldehyde. 3-Phosphonopyruvate <=> Phosphonoacetaldehyde + CO2 (R04053, EC 4.1.1.82). Catalysed by phosphonopyruvate decarboxylase: aepY (G5S35_19395).
- Methylphosphonate => alpha-D-Ribose 1-methylphosphonate 5-triphosphate. ATP + Methylphosphonate <=> alpha-D-Ribose 1-methylphosphonate 5-triphosphate + Adenine (R10185, EC 2.7.8.37). Catalysed by alpha-D-ribose 1-methylphosphonate 5-triphosphate synthase subunit PhnL: phnL (G5S35_20145); alpha-D-ribose 1-methylphosphonate 5-triphosphate synthase subunit PhnH: phnH (G5S35_20125); alpha-D-ribose 1-methylphosphonate 5-triphosphate synthase subunit PhnG: phnG (G5S35_20120).
- 2-Aminoethylphosphonate => Phosphonoacetaldehyde. 2-Aminoethylphosphonate + Pyruvate <=> Phosphonoacetaldehyde + L-Alanine (R04152, EC 2.6.1.37). Catalysed by 2-aminoethylphosphonate-pyruvate transaminase: G5S35_07175, G5S35_19390.
